# Pentose phosphate pathway - Anopheles coustani
KEGG pathway acos00030
Organism: Anopheles coustani (Eukaryotes > Animals > Insects > Diptera)
Genes are placed on KEGG's reference pathway by orthology. The organism may not use every step.
Only part of this genome's gene assignments is listed here.
Class: Metabolism > Carbohydrate metabolism

[Pentose phosphate pathway, non-oxidative phase, fructose-6P => ribose-5P (module M00007, complete in this genome)]
(1) D-Fructose 6-phosphate + D-Glyceraldehyde 3-phosphate <=> D-Erythrose 4-phosphate + D-Xylulose 5-phosphate (R01067, EC 2.2.1.1). Catalysed by transketolase: 131272274.
(2) D-Erythrose 4-phosphate + D-Fructose 6-phosphate <=> Sedoheptulose 7-phosphate + D-Glyceraldehyde 3-phosphate. Sedoheptulose 7-phosphate + D-Glyceraldehyde 3-phosphate <=> D-Erythrose 4-phosphate + D-Fructose 6-phosphate (R08575, EC 2.2.1.2). Catalysed by transaldolase: Taldo (131261136).
(3) Sedoheptulose 7-phosphate + D-Glyceraldehyde 3-phosphate <=> D-Ribose 5-phosphate + D-Xylulose 5-phosphate (R01641, EC 2.2.1.1). Catalysed by transketolase: 131272274.
(4) D-Xylulose 5-phosphate <=> D-Ribulose 5-phosphate. D-Ribulose 5-phosphate <=> D-Xylulose 5-phosphate (R01529, EC 5.1.3.1). Catalysed by ribulose-phosphate 3-epimerase: Rpe (131267158).
(5) D-Ribulose 5-phosphate <=> D-Ribose 5-phosphate. D-Ribose 5-phosphate <=> D-Ribulose 5-phosphate (R01056, EC 5.3.1.6). Catalysed by ribose 5-phosphate isomerase A: Rpi (131260625).

[Pentose phosphate pathway (Pentose phosphate cycle) (module M00004, partly present)]
(1) beta-D-Glucose 6-phosphate => D-Glucono-1,5-lactone 6-phosphate. beta-D-Glucose 6-phosphate + NADP+ <=> D-Glucono-1,5-lactone 6-phosphate + NADPH + H+ (R02736, EC 1.1.1.363, 1.1.1.49). Catalysed by glucose-6-phosphate 1-dehydrogenase: Zw (131259837). Alternatively: beta-D-Glucose 6-phosphate + NAD+ <=> D-Glucono-1,5-lactone 6-phosphate + NADH + H+ (R10907, EC 1.1.1.363). Catalysed by glucose-6-phosphate 1-dehydrogenase: Zw.
(2) D-Glucono-1,5-lactone 6-phosphate => 6-Phospho-D-gluconate. Reaction R02035.
(3) 6-Phospho-D-gluconate => D-Ribulose 5-phosphate. 6-Phospho-D-gluconate + NADP+ <=> D-Ribulose 5-phosphate + CO2 + NADPH + H+ (R01528, EC 1.1.1.44). Catalysed by 6-phosphogluconate dehydrogenase: Pgd (131259400). Alternatively: 6-Phospho-D-gluconate + NAD+ <=> D-Ribulose 5-phosphate + CO2 + NADH + H+ (R10221, EC 1.1.1.343). Catalysed by 6-phosphogluconate dehydrogenase: Pgd.
(4) D-Ribulose 5-phosphate <=> D-Xylulose 5-phosphate. Reaction R01529 (Rpe), as in step 4 of module M00007.
(5) From the product of step 3: D-Ribulose 5-phosphate <=> D-Ribose 5-phosphate. Reaction R01056 (Rpi), as in step 5 of module M00007.
(6) D-Ribose 5-phosphate + D-Xylulose 5-phosphate <=> Sedoheptulose 7-phosphate + D-Glyceraldehyde 3-phosphate. Reaction R01641 (131272274), as in step 3 of module M00007.
(7) Sedoheptulose 7-phosphate + D-Glyceraldehyde 3-phosphate <=> D-Erythrose 4-phosphate + D-Fructose 6-phosphate. Reaction R08575 (Taldo), as in step 2 of module M00007.
(8) D-Erythrose 4-phosphate + D-Xylulose 5-phosphate <=> D-Fructose 6-phosphate + D-Glyceraldehyde 3-phosphate. Reaction R01067 (131272274), as in step 1 of module M00007.
(9) D-Fructose 6-phosphate <=> alpha-D-Glucose 6-phosphate. alpha-D-Glucose 6-phosphate <=> D-Fructose 6-phosphate (R13199, EC 5.3.1.9). Catalysed by glucose-6-phosphate isomerase: Pgi (131272644).
(10) alpha-D-Glucose 6-phosphate <=> beta-D-Glucose 6-phosphate (R02739, EC 5.3.1.9). Catalysed by glucose-6-phosphate isomerase: Pgi.

[Further reactions]
- D-Fructose 6-phosphate => D-Fructose 1,6-bisphosphate. ATP + D-Fructose 6-phosphate <=> ADP + D-Fructose 1,6-bisphosphate (R00756, EC 2.7.1.11). Catalysed by 6-phosphofructokinase 1: Pfk (131262613).
- D-Fructose 1,6-bisphosphate <=> D-Glyceraldehyde 3-phosphate. D-Fructose 1,6-bisphosphate <=> Glycerone phosphate + D-Glyceraldehyde 3-phosphate (R01068, EC 4.1.2.13). Catalysed by fructose-bisphosphate aldolase, class I: Ald1 (131261228).
- D-Ribose 5-phosphate <=> 5-Phospho-alpha-D-ribose 1-diphosphate. ATP + D-Ribose 5-phosphate <=> AMP + 5-Phospho-alpha-D-ribose 1-diphosphate (R01049, EC 2.7.6.1). Catalysed by ribose-phosphate pyrophosphokinase: Prps (131266310).
- D-Fructose 1,6-bisphosphate => D-Fructose 6-phosphate. D-Fructose 1,6-bisphosphate + H2O <=> D-Fructose 6-phosphate + Orthophosphate (R00762, EC 3.1.3.11). Catalysed by fructose-1,6-bisphosphatase I: fbp (131266132).
- alpha-D-Glucose 6-phosphate <=> beta-D-Fructose 6-phosphate (R02740, EC 5.3.1.9). Catalysed by glucose-6-phosphate isomerase: Pgi.
- D-Glycerate => 2-Phospho-D-glycerate. D-Glycerate + ATP <=> 2-Phospho-D-glycerate + ADP (R08572, EC 2.7.1.165). Catalysed by glycerate 2-kinase: 131263001.
- D-Ribose <=> D-Ribose 5-phosphate. ATP + D-Ribose <=> ADP + D-Ribose 5-phosphate (R01051, EC 2.7.1.15). Catalysed by ribokinase: 131271567.
- alpha-D-Ribose 1-phosphate <=> D-Ribose 5-phosphate (R01057, EC 5.4.2.2). Catalysed by phosphoglucomutase: Pgm1 (131263597).
- 2-Deoxy-D-ribose 5-phosphate <=> D-Glyceraldehyde 3-phosphate. 2-Deoxy-D-ribose 5-phosphate <=> D-Glyceraldehyde 3-phosphate + Acetaldehyde (R01066, EC 4.1.2.4). Catalysed by deoxyribose-phosphate aldolase: Dera (131266134).
- Deoxyribose <=> 2-Deoxy-D-ribose 5-phosphate. 2-Deoxy-D-ribose 5-phosphate + ADP <=> Deoxyribose + ATP (R02750, EC 2.7.1.15). Catalysed by ribokinase: 131271567.

[Modules complete in this genome]
- PRPP biosynthesis, ribose-5P => PRPP (M00005)
- Pentose phosphate pathway, non-oxidative phase, fructose-6P => ribose-5P (M00007)
